Ascorbate and aldarate metabolism - Serratia ureilytica
KEGG pathway suri00053
Organism: Serratia ureilytica (Prokaryotes > Bacteria > Enterobacteria > Serratia)
Genes are placed on KEGG's reference pathway by orthology. The organism may not use every step.
Class: Metabolism > Carbohydrate metabolism

[Ascorbate degradation, ascorbate => D-xylulose-5P (module M00550, complete in this genome)]
1) Ascorbate => L-Ascorbate 6-phosphate. Protein N(pi)-phospho-L-histidine + Ascorbate <=> Protein histidine + L-Ascorbate 6-phosphate (R07671, EC 2.7.1.194). Catalysed by ascorbate PTS system EIIA or EIIAB component: ulaC (J0X03_01110), J0X03_06885; ascorbate PTS system EIIB component: ulaB (J0X03_01105), J0X03_06890; ascorbate PTS system EIIC component: ulaA (J0X03_01100), J0X03_06895.
2) L-Ascorbate 6-phosphate => 3-Dehydro-L-gulonate 6-phosphate. L-Ascorbate 6-phosphate + H2O <=> 3-Dehydro-L-gulonate 6-phosphate (R07677, EC 3.1.1.-). Catalysed by L-ascorbate 6-phosphate lactonase: ulaG (J0X03_01095).
3) 3-Dehydro-L-gulonate 6-phosphate => L-Xylulose 5-phosphate. 3-Dehydro-L-gulonate 6-phosphate + H+ <=> L-Xylulose 5-phosphate + CO2 (R07125, EC 4.1.1.85). Catalysed by 3-dehydro-L-gulonate-6-phosphate decarboxylase: J0X03_01115.
4) L-Xylulose 5-phosphate => L-Ribulose 5-phosphate. L-Ribulose 5-phosphate <=> L-Xylulose 5-phosphate (R03244, EC 5.1.3.22). Catalysed by L-ribulose-5-phosphate 3-epimerase: J0X03_01120, J0X03_07530.
5) L-Ribulose 5-phosphate <=> D-Xylulose 5-phosphate (R05850, EC 5.1.3.4). Catalysed by L-ribulose-5-phosphate 4-epimerase: J0X03_01125, araD (J0X03_07535).

[UDP-GlcA/GalA biosynthesis, UDP-Glc => UDP-GlcA => UDP-GalA (module M00999, complete in this genome)]
1) UDP-glucose => UDP-glucuronate. UDP-glucose + H2O + 2 NAD+ <=> UDP-glucuronate + 2 NADH + 2 H+ (R00286, EC 1.1.1.22). Catalysed by UDPglucose 6-dehydrogenase: J0X03_10360.
2) UDP-glucuronate <=> UDP-D-galacturonate (R01385, EC 5.1.3.6). Catalysed by UDP-glucuronate 4-epimerase: J0X03_10365.

[Further reactions]
  L-Galactose => L-Galactono-1,4-lactone. L-Galactose + NAD+ <=> L-Galactono-1,4-lactone + NADH + H+ (R07675, EC 1.1.1.122). Catalysed by D-threo-aldose 1-dehydrogenase: J0X03_00845.
  2,5-Dioxopentanoate <=> 2-Oxoglutarate. 2,5-Dioxopentanoate + NADP+ + H2O <=> 2-Oxoglutarate + NADPH + H+ (R00264, EC 1.2.1.26). Catalysed by 2,5-dioxopentanoate dehydrogenase: J0X03_14780.
  D-Galacturonate => D-Galactaro-1,5-lactone. D-Galacturonate + NAD+ <=> D-Galactaro-1,5-lactone + NADH + H+ (R10841, EC 1.1.1.203). Catalysed by uronate dehydrogenase: J0X03_23415.
  3-Dehydro-L-gulonate => 3-Dehydro-L-gulonate 6-phosphate. 3-Dehydro-L-gulonate + ATP <=> 3-Dehydro-L-gulonate 6-phosphate + ADP (R07127, EC 2.7.1.53). Catalysed by L-xylulokinase: J0X03_07525.

[Modules complete in this genome]
  Ascorbate degradation, ascorbate => D-xylulose-5P (M00550)
  UDP-GlcA/GalA biosynthesis, UDP-Glc => UDP-GlcA => UDP-GalA (M00999)
